# Mismatch repair - Semicossyphus pulcher (California sheephead)
KEGG pathway spul03430
Organism: Semicossyphus pulcher (California sheephead) (Eukaryotes > Animals > Fishes > other Teleostei)
Derived from the reference map by orthology, which does not show that the pathway is active here.
Class: Genetic Information Processing > Replication and repair

DNA mismatch repair (MMR) is a highly conserved biological pathway that plays a key role in maintaining genomic stability. MMR corrects DNA mismatches generated during DNA replication, thereby preventing mutations from becoming permanent in dividing cells. MMR also suppresses homologous recombination and was recently shown to play a role in DNA damage signaling. Defects in MMR are associated with genome-wide instability, predisposition to certain types of cancer including HNPCC, resistance to certain chemotherapeutic agents, and abnormalities in meiosis and sterility in mammalian systems. The Escherichia coli MMR pathway has been extensively studied and is well characterized. In E. coli, the mismatch-activated MutS-MutL-ATP complex licenses MutH to incise the nearest unmethylated GATC sequence. UvrD and an exonuclease generate a gap. This gap is filled by pol III and DNA ligase. The GATC sites are then methylated by Dam. Several human MMR proteins have been identified based on their homology to E. coli MMR proteins. These include human homologs of MutS and MutL. Although E. coli MutS and MutL proteins are homodimers, human MutS and MutL homologs are heterodimers. The role of hemimethylated dGATC sites as a signal for strand discrimination is not conserved from E. coli to human. Human MMR is presumed to be nick-directed in vivo, and is thought to discriminate daughter and template strands using a strand-specific nick.

Genes
- pold1 (138602857): DNA polymerase delta subunit 1 [K02327; EC 2.7.7.7]
- pold2 (138610523): DNA polymerase delta subunit 2 [K02328]
- ssbp1 (138599510): single-strand DNA-binding protein [K03111]
- pold3 (138611760): DNA polymerase delta subunit 3 [K03504]
- pold4 (138604927): DNA polymerase delta subunit 4 [K03505]
- pcna (138610139): proliferating cell nuclear antigen [K04802]
- 138594447: replication protein A 70 kDa DNA-binding subunit-like isoform X1 [K07466]
- rpa1 (138597074): (RefSeq) replication protein A 70 kDa DNA-binding subunit [K07466]
- mlh1 (138605251): DNA mismatch repair protein MLH1 [K08734]
- msh2 (138593218): DNA mismatch repair protein MSH2 [K08735]
- msh3 (138610499): DNA mismatch repair protein MSH3 [K08736]
- msh6 (138588228): DNA mismatch repair protein MSH6 [K08737]
- 138591315: DNA mismatch repair protein MLH3 [K08739]
- rpa2 (138583781): replication factor A2 [K10739]
- 138609452: replication factor A2 [K10739]
- rpa3 (138609238): replication factor A3 [K10740]
- exo1 (138588923): exonuclease 1 [K10746; EC 3.1.-.-]
- lig1 (138611443): DNA ligase 1 [K10747; EC 6.5.1.1, 6.5.1.6, 6.5.1.7]
- rfc1 (138594597): replication factor C subunit 1 [K10754]
- rfc2 (138590212): replication factor C subunit 2/4 [K10755]
- rfc4 (138607665): replication factor C subunit 2/4 [K10755]
- rfc3 (138602721): replication factor C subunit 3/5 [K10756]
- rfc5 (138610728): replication factor C subunit 3/5 [K10756]
- pms2 (138593311): DNA mismatch repair protein PMS2 [K10858]
